Organism: Methylosinus trichosporium OB3b. Proteins placed by automatic annotation (unreviewed entries).

Member. Genes: hypF (CQW49_03570, A0A2D2CWF8)
  C-terminal L-cysteinyl-[HypE protein] + carbamoyl phosphate + ATP + H2O = C-terminal S-carboxamide-L-cysteinyl-[HypE protein] + AMP + phosphate + diphosphate + H(+) [RHEA:55636]

Pathway: [NiFe] hydrogenase maturation (protein modification) in Methylosinus trichosporium OB3b.
